5-phospho-alpha-D-ribose 1-diphosphate biosynthesis in Paramagnetospirillum magnetotacticum MS-1

Class: Metabolic intermediate biosynthesis. Proteins placed by automatic annotation (unreviewed entries).

Sub-pathway: 5-phospho-alpha-D-ribose 1-diphosphate from D-ribose 5-phosphate (route I)
Step 1 of 1: ribose-phosphate diphosphokinase (EC 2.7.6.1). Genes: prs (CCC_00340, A0A0C2YBZ9)
  D-ribose 5-phosphate + ATP = 5-phospho-alpha-D-ribose 1-diphosphate + AMP + H(+) [RHEA:15609]
